L-phenylalanine biosynthesis in Zafaria cholistanensis

Class: Amino-acid biosynthesis. Proteins placed by automatic annotation (unreviewed entries).

Sub-pathway: phenylpyruvate from prephenate
Step 1 of 1: prephenate dehydratase (EC 4.2.1.51). Genes: pheA (NCCP1664_13960, A0A5A7NQB2), pheA (NCCP1664_17830, A0A5A7NTX1)
  prephenate + H(+) = 3-phenylpyruvate + CO2 + H2O [RHEA:21648]
